One subsystem of AGORA2 Clostridium clostridioforme 90A6, a genome-scale metabolic model of Clostridium clostridioforme 90A6, version 2.01: 10 reactions and 28 genes.

1. D-alanine transaminase, EC 2.6.1.21
   2-Oxoglutarate + D-alanine ⇌ D-Glutamate + Pyruvate  (cytosol)
   Genes: HMPREF1083_RS27875

2. D-Glutamate hydro-lyase (cyclizing)
   D-Glutamate ⇌ 5-Oxo-D-proline + Water  (cytosol)
   Genes: WP_002586828.1 or HMPREF1083_RS19665

3. glutamate racemase, EC 5.1.1.3
   D-Glutamate ⇌ L-glutamate  (cytosol)
   Genes: HMPREF1083_RS16810 or WP_002586277.1 or WP_038259373.1 or HMPREF1083_RS16795

4. ATP:L-glutamate 1-phosphotransferase
   ATP + L-glutamate + proton ⇌ ADP + L-Glutamyl 1-phosphate  (cytosol)
   Genes: HMPREF1083_RS07125 or WP_002583281.1 or WP_002584464.1

5. Glutamine Synthetase, EC 6.3.1.2
   ATP + L-glutamate + Ammonium → ADP + L-glutamine + proton + hydrogenphosphate  (cytosol)
   Genes: 999406.3.2404_18.peg or 999406.3.3426_19.peg

6. L-Glutamate:NADP+ oxidoreductase (transaminating), EC 1.4.1.13
   2 L-glutamate + Nicotinamide adenine dinucleotide phosphate ⇌ 2-Oxoglutarate + L-glutamine + proton + Nicotinamide adenine dinucleotide phosphate - reduced  (cytosol)
   Genes: (HMPREF1083_RS27805 or HMPREF1083_RS23965 or HMPREF1083_RS20695) and (HMPREF1083_RS05825 or HMPREF1083_RS08200 or HMPREF1083_RS23970 or HMPREF1083_RS06970)

7. glutamate dehydrogenase (NADP), EC 1.4.1.4
   L-glutamate + Water + Nicotinamide adenine dinucleotide phosphate ⇌ 2-Oxoglutarate + proton + Nicotinamide adenine dinucleotide phosphate - reduced + Ammonium  (cytosol)
   Genes: 999406.3.5893_8.peg or 999406.3.5903.peg

8. glutamate synthase (NADH2), EC 1.4.1.13
   2-Oxoglutarate + L-glutamine + proton + Nicotinamide adenine dinucleotide - reduced → 2 L-glutamate + Nicotinamide adenine dinucleotide  (cytosol)
   Genes: 999406.3.1261_2.peg or 999406.3.3853_1.peg or 999406.3.3854_2.peg or 999406.3.4687_1.peg or 999406.3.5160_2.peg or 999406.3.5426_2.peg

9. Glutamate Decarboxylase, EC 4.1.1.15
   L-glutamate + proton → 4-Aminobutanoate + Carbon dioxide  (cytosol)
   Genes: HMPREF1083_RS07735

10. glutamate dehydrogenase (NAD), EC 1.4.1.4
   L-glutamate + Water + Nicotinamide adenine dinucleotide → 2-Oxoglutarate + proton + Nicotinamide adenine dinucleotide - reduced + Ammonium  (cytosol)
   Genes: 999406.3.5903.peg

Subsystem: Glutamate metabolism